Organism: Mus musculus

Inferred computationally, by protein orthology, from the curated human pathway; names of forms and residue numbers follow that pathway's proteins.

Steps, following the curated links (steps without a link are placed after those that make their inputs):

Reaction 1: CBL binds MET
Equation: CBL:GRB2,CBL [cytosol] + HGF:p-4Y-MET dimer,(HGF:p-Y1003,4Y-METdimer) [plasma membrane] -> HGF:p-4Y-MET dimer:GRB2:CBL,(HGF:p-Y1003,4Y-MET dimer:CBL) [plasma membrane]
Where:
  CBL:GRB2,CBL = any of CBL:GRB2, CBL
  CBL:GRB2 = complex of CBL, GRB2-1
  HGF:p-4Y-MET dimer,(HGF:p-Y1003,4Y-METdimer) = any of HGF:p-Y1234,Y1235,Y1349,Y1356-MET dimer, HGF:p-Y1003,4Y-MET dimer
  HGF:p-Y1234,Y1235,Y1349,Y1356-MET dimer = complex of 2 HGF dimer:p-Y1234,Y1235,Y1349,Y1356-MET
  HGF dimer:p-Y1234,Y1235,Y1349,Y1356-MET = complex of HGF dimer, p-Y1234,Y1235,Y1349,Y1356-MET (Met)
  HGF dimer = complex of HGF(495-728), HGF(32-494)
  p-Y1234,Y1235,Y1349,Y1356-MET (Met): with O4'-phospho-L-tyrosine at 1234, O4'-phospho-L-tyrosine at 1235, O4'-phospho-L-tyrosine at 1349, O4'-phospho-L-tyrosine at 1356
  HGF:p-Y1003,4Y-MET dimer = complex of 2 HGF dimer:p-Y1003,4Y-MET
  HGF dimer:p-Y1003,4Y-MET = complex of p-Y1003,4Y-MET (Met), HGF dimer
  p-Y1003,4Y-MET (Met): with O4'-phospho-L-tyrosine at 1003, O4'-phospho-L-tyrosine at 1234, O4'-phospho-L-tyrosine at 1235, O4'-phospho-L-tyrosine at 1349, O4'-phospho-L-tyrosine at 1356
  HGF:p-4Y-MET dimer:GRB2:CBL,(HGF:p-Y1003,4Y-MET dimer:CBL) = any of HGF:p-4Y-MET dimer:GRB2:CBL, HGF:p-Y1003,4Y-MET dimer:CBL
  HGF:p-4Y-MET dimer:GRB2:CBL = complex of HGF:p-Y1234,Y1235,Y1349,Y1356-MET dimer, CBL:GRB2
  HGF:p-Y1003,4Y-MET dimer:CBL = complex of CBL, HGF:p-Y1234,Y1235,Y1349,Y1356-MET dimer
References, PMID: 12244174, 23624790, 11741535, 15123609, 16227611
Follows, from another pathway: MET dimers autophosphorylate
Next: step 2

Reaction 2: MET phosphorylates CBL
Equation: ATP [cytosol] + HGF:p-4Y-MET dimer:GRB2:CBL,(HGF:p-Y1003,4Y-MET dimer:CBL) [plasma membrane] -> ADP [cytosol] + HGF:p-4Y-MET dimer:GRB2:p-Y-CBL,(HGF:p-Y1003,4Y-MET dimer:p-Y-CBL) [plasma membrane]
Catalyst: HGF:p-4Y-MET dimer:GRB2:CBL,(HGF:p-Y1003,4Y-MET dimer:CBL) [plasma membrane], protein tyrosine kinase activity (active unit: HGF:p-4Y-MET dimer,(HGF:p-Y1003,4Y-METdimer)) (EC 2.7.10.2)
Where:
  HGF:p-4Y-MET dimer:GRB2:p-Y-CBL,(HGF:p-Y1003,4Y-MET dimer:p-Y-CBL) = any of HGF:p-4Y-MET dimer:GRB2:p-Y-CBL, HGF:p-Y1003,4Y-MET dimer:p-Y-CBL
  HGF:p-4Y-MET dimer:GRB2:p-Y-CBL = complex of HGF:p-Y1234,Y1235,Y1349,Y1356-MET dimer, p-Y-CBL:GRB2
  p-Y-CBL:GRB2 = complex of p-Y-CBL (Cbl), GRB2-1
  p-Y-CBL (Cbl): with O4'-phospho-L-tyrosine
  HGF:p-Y1003,4Y-MET dimer:p-Y-CBL = complex of p-Y-CBL (Cbl), HGF:p-Y1003,4Y-MET dimer
References, PMID: 11894096, 11741535
Next: step 3

Reaction 3: CBL monoubiquitinates activated MET
Equation: HGF:p-4Y-MET dimer:GRB2:p-Y-CBL,(HGF:p-Y1003,4Y-MET dimer:p-Y-CBL) [plasma membrane] + ubiquitin [cytosol] -> HGF:MonoUb-K,p-4Y-MET dimer:GRB2:p-Y-CBL,(HGF:MonoUb-K,p-Y1003,4Y-MET dimer:p-Y-CBL) [plasma membrane]
Catalyst: HGF:p-4Y-MET dimer:GRB2:p-Y-CBL,(HGF:p-Y1003,4Y-MET dimer:p-Y-CBL) [plasma membrane], ubiquitin protein ligase activity (active unit: p-Y-CBL (Cbl)) (EC 2.3.2.-)
Where:
  ubiquitin = any of Ubiquitin (Uba52), Ubiquitin (Ubb 1), Ubiquitin (Pps27a) (Rps27a), Rps27a(77-152), Ubiquitin (Ubc 1), Ubiquitin (Ubc 2), Ubiquitin (Ubc 3), Ubiquitin related 1 (Ubc r1), Ubiquitin (Ubc 4), Ubiquitin (Ubc 5), Ubiquitin (Ubc 6), Ubiquitin (Ubc 7), Ubiquitin (Ubc 8)
  HGF:MonoUb-K,p-4Y-MET dimer:GRB2:p-Y-CBL,(HGF:MonoUb-K,p-Y1003,4Y-MET dimer:p-Y-CBL) = any of HGF:MonoUb-K,p-4Y-MET dimer:GRB2:p-Y-CBL, HGF:MonoUb-K,p-Y1003,4Y-MET dimer:p-Y-CBL
  HGF:MonoUb-K,p-4Y-MET dimer:GRB2:p-Y-CBL = complex of HGF:MonoUb-K,p-Y1234,Y1235,Y1349,Y1356-MET dimer, p-Y-CBL:GRB2
  HGF:MonoUb-K,p-Y1234,Y1235,Y1349,Y1356-MET dimer = complex of 2 HGF dimer:MonoUb-K,p-Y1234,Y1235,Y1349,Y1356-MET
  HGF dimer:MonoUb-K,p-Y1234,Y1235,Y1349,Y1356-MET = complex of HGF dimer, phospho-MonoUb-K,p-Y1234,Y1235,Y1349,Y1356-MET (Met)
  phospho-MonoUb-K,p-Y1234,Y1235,Y1349,Y1356-MET (Met): with O4'-phospho-L-tyrosine at 1234, O4'-phospho-L-tyrosine at 1235, O4'-phospho-L-tyrosine at 1349, O4'-phospho-L-tyrosine at 1356, ubiquitinylated lysine
  HGF:MonoUb-K,p-Y1003,4Y-MET dimer:p-Y-CBL = complex of p-Y-CBL (Cbl), HGF:MonoUb-K,p-Y1003,4Y-MET dimer
  HGF:MonoUb-K,p-Y1003,4Y-MET dimer = complex of 2 HGF dimer:MonoUb-K,p-Y1003,4Y-MET
  HGF dimer:MonoUb-K,p-Y1003,4Y-MET = complex of phospho-MonoUb-K,p-Y1003,4Y-MET (Met), HGF dimer
  phospho-MonoUb-K,p-Y1003,4Y-MET (Met): with O4'-phospho-L-tyrosine at 1003, O4'-phospho-L-tyrosine at 1234, O4'-phospho-L-tyrosine at 1235, O4'-phospho-L-tyrosine at 1349, O4'-phospho-L-tyrosine at 1356, ubiquitinylated lysine
References, PMID: 16113677, 16227611
Next: step 4

Reaction 4: CBL recruits CIN85:endophilin to ubiquitinated MET
Equation: CIN85:endophilin [cytosol] + HGF:MonoUb-K,p-4Y-MET dimer:GRB2:p-Y-CBL,(HGF:MonoUb-K,p-Y1003,4Y-MET dimer:p-Y-CBL) [plasma membrane] -> HGF:MonoUb-K,p-4Y-MET dimer:GRB2:p-Y-CBL,(HGF:MonoUb-K,p-Y1003,4Y-METdimer:p-Y-CBL):CIN85:endophillin [plasma membrane]
Where:
  CIN85:endophilin = complex of SH3KBP1 tetramer, SH3GLs
  SH3KBP1 tetramer = complex of 4 Sh3kbp1
  SH3GLs = any of SH3GL2 dimer, SH3GL1 dimer, SH3GL3 dimer
  SH3GL2 dimer = complex of 2 SH3GL2
  SH3GL1 dimer = complex of 2 SH3GL1
  SH3GL3 dimer = complex of 2 SH3GL3
  HGF:MonoUb-K,p-4Y-MET dimer:GRB2:p-Y-CBL,(HGF:MonoUb-K,p-Y1003,4Y-METdimer:p-Y-CBL):CIN85:endophillin = complex of CIN85:endophilin, HGF:MonoUb-K,p-4Y-MET dimer:GRB2:p-Y-CBL,(HGF:MonoUb-K,p-Y1003,4Y-MET dimer:p-Y-CBL)
References, PMID: 11071869, 11894096
Next: step 5

Reaction 5: EPS15 and HGS bind ubiquitinated MET
Equation: HGF:MonoUb-K,p-4Y-MET dimer:GRB2:p-Y-CBL,(HGF:MonoUb-K,p-Y1003,4Y-METdimer:p-Y-CBL):CIN85:endophillin,(MET:Ub-LRIG1) [plasma membrane] + EPS15:HGS:STAM [cytosol] -> HGF:MonoUb-K,p-4Y-MET dimer:GRB2:p-Y-CBL,(HGF:MonoUb-K,p-Y1003,4Y-METdimer:p-Y-CBL):CIN85:endophillin:EPS15:HGS:STAM,(MET:Ub-LRIG1:EPS15:HGS:STAM) [plasma membrane]
Where:
  HGF:MonoUb-K,p-4Y-MET dimer:GRB2:p-Y-CBL,(HGF:MonoUb-K,p-Y1003,4Y-METdimer:p-Y-CBL):CIN85:endophillin,(MET:Ub-LRIG1) = any of HGF:MonoUb-K,p-4Y-MET dimer:GRB2:p-Y-CBL,(HGF:MonoUb-K,p-Y1003,4Y-METdimer:p-Y-CBL):CIN85:endophillin, MET:Ub-LRIG1
  MET:Ub-LRIG1 = complex of MET, Ub-LRIG1
  Ub-LRIG1: with ubiquitinylated lysine
  EPS15:HGS:STAM = complex of STAM, EPS15, HGS
  STAM = any of STAM, STAM2
  HGF:MonoUb-K,p-4Y-MET dimer:GRB2:p-Y-CBL,(HGF:MonoUb-K,p-Y1003,4Y-METdimer:p-Y-CBL):CIN85:endophillin:EPS15:HGS:STAM,(MET:Ub-LRIG1:EPS15:HGS:STAM) = complex of HGF:MonoUb-K,p-4Y-MET dimer:GRB2:p-Y-CBL,(HGF:MonoUb-K,p-Y1003,4Y-METdimer:p-Y-CBL):CIN85:endophillin,(MET:Ub-LRIG1), EPS15:HGS:STAM
References, PMID: 15828871, 24828152, 19109251, 12686592, 12551915

Reaction 6: PTPN1 and PTPN2 dephosphorylate MET
Equation: 4 H2O [cytosol] + HGF:p-Y1234,Y1235,Y1349,Y1356-MET dimer [plasma membrane] -> HGF:p-Y,1349,Y1356-MET dimer [plasma membrane] + 4 Pi [cytosol]
Catalyst: PTPN1,PTPN2 [cytosol], protein tyrosine phosphatase activity (EC 3.1.3.48)
Where:
  HGF:p-Y,1349,Y1356-MET dimer = complex of 2 HGF dimer:p-Y1349,Y1356-MET
  HGF dimer:p-Y1349,Y1356-MET = complex of HGF dimer, p-Y1349,Y1356-MET (Met)
  p-Y1349,Y1356-MET (Met): with O4'-phospho-L-tyrosine at 1349, O4'-phospho-L-tyrosine at 1356
  PTPN1,PTPN2 = any of PTPN1, PTPN2
References, PMID: 18819921
Follows, from another pathway: MET dimers autophosphorylate

Reaction 7: MET binds LRIG1
Equation: LRIG1 + MET -> MET:LRIG1
Takes place in: plasma membrane
Where:
  MET:LRIG1 = complex of LRIG1, MET
References, PMID: 17178829, 24828152, 23208509

Reaction 8: USP8 deubiquitinates LRIG1
Equation: H2O [cytosol] + MET:Ub-LRIG1 [plasma membrane] -> MET:LRIG1 [plasma membrane] + ubiquitin [cytosol]
Catalyst: USP8 [cytosol], cysteine-type deubiquitinase activity (EC 3.4.19.12)
References, PMID: 24828152

Reaction 9: PTPRJ dephosphorylates MET
Equation: 2 H2O [cytosol] + HGF:p-Y1234,Y1235,Y1349,Y1356-MET dimer [plasma membrane] -> HGF:p-Y1234,Y1235,Y1356-MET dimer [plasma membrane] + 2 Pi [cytosol]
Catalyst: PTPRJ [plasma membrane], protein tyrosine phosphatase activity (EC 3.1.3.48)
Where:
  HGF:p-Y1234,Y1235,Y1356-MET dimer = complex of 2 HGF dimer:p-Y1234,Y1235,Y1356-MET
  HGF dimer:p-Y1234,Y1235,Y1356-MET = complex of HGF dimer, p-Y1234,Y1235,Y1356-MET (Met)
  p-Y1234,Y1235,Y1356-MET (Met): with O4'-phospho-L-tyrosine at 1234, O4'-phospho-L-tyrosine at 1235, O4'-phospho-L-tyrosine at 1356
References, PMID: 12475979
Follows, from another pathway: MET dimers autophosphorylate

Genes (sub-pathways included) (25): 7748, 8966, C113802, C119619, Cbl, Eps15, Grb2, Hgf, Hgs, Lrig1, Met, Ptpn1, Ptpn2, Ptprj, Rps27a, Sh3gl1, Sh3gl2, Sh3gl3, Sh3kbp1, Stam, Stam2, Uba52, Ubb, Ubc, Usp8

Name of the pathway: Negative regulation of MET activity
Reactome R-MMU-6807004

Part of: Signaling by MET
Contains the pathways:
- Drug-mediated inhibition of MET activation

References, PMID: 14684163, 18819921, 9001234, 11420688, 24828152, 15314156, 12475979, 11894096, 23208509, 11741535